Neuroactive ligand signaling - Aspergillus fischeri
KEGG pathway nfi04082
Organism: Aspergillus fischeri (Eukaryotes > Fungi > Ascomycetes > Eurotiomycetes)
Genes are placed on KEGG's reference pathway by orthology. The organism may not use every step.
Class: Environmental Information Processing > Signaling molecules and interaction

Neuroactive ligand signaling is a process where receptors and ligands on the cell membrane initiate intracellular signaling pathways. It plays a crucial role in the development of various brain disorders.

Genes
  NFIA_075320: protein kinase c [K02677; EC 2.7.11.13]
